AGORA2 Bacteroides plebeius M12 DSM 17135: Transport, periplasmatic (part 2 of 5)
Organism: Bacteroides plebeius M12 DSM 17135
843 reactions.

reaction | equation | compartment | EC | gene rule | PMID
Glucuronate transport in via proton symport N-(4-Hydroxyphenyl)Propanamide Glucuronide (AM5 Glucuronide), periplasmatic | N-(4-Hydroxyphenyl)Propanamide Glucuronide (AM5 Glucuronide) [periplasm] + H+ [periplasm] → N-(4-Hydroxyphenyl)Propanamide Glucuronide (AM5 Glucuronide) [cytosol] + H+ [cytosol] | several | - | - | -
beta-glucuronidase reaction product export N-(4-Hydroxyphenyl)Propanamide (AM5), periplasmatic | N-(4-Hydroxyphenyl)Propanamide (AM5) [cytosol] → N-(4-Hydroxyphenyl)Propanamide (AM5) [periplasm] | several | - | - | -
N-(4-Hydroxyphenyl)Propanamide (AM5) diffusion extracellular to periplasm | N-(4-Hydroxyphenyl)Propanamide (AM5) [extracellular space] ⇌ N-(4-Hydroxyphenyl)Propanamide (AM5) [periplasm] | several | - | - | -
Desmethylnoralfentanil Glucuronide (AM6 Glucuronide) diffusion extracellular to periplasm | Desmethylnoralfentanil Glucuronide (AM6 Glucuronide) [extracellular space] ⇌ Desmethylnoralfentanil Glucuronide (AM6 Glucuronide) [periplasm] | several | - | - | -
Glucuronate transport in via proton symport Desmethylnoralfentanil Glucuronide (AM6 Glucuronide), periplasmatic | Desmethylnoralfentanil Glucuronide (AM6 Glucuronide) [periplasm] + H+ [periplasm] → Desmethylnoralfentanil Glucuronide (AM6 Glucuronide) [cytosol] + H+ [cytosol] | several | - | - | -
beta-glucuronidase reaction product export Desmethylnoralfentanil (AM6), periplasmatic | Desmethylnoralfentanil (AM6) [cytosol] → Desmethylnoralfentanil (AM6) [periplasm] | several | - | - | -
Desmethylnoralfentanil (AM6) diffusion extracellular to periplasm | Desmethylnoralfentanil (AM6) [extracellular space] ⇌ Desmethylnoralfentanil (AM6) [periplasm] | several | - | - | -
Carboxylamiodarone Glucuronide (M19) diffusion extracellular to periplasm | Carboxylamiodarone Glucuronide (M19) [extracellular space] ⇌ Carboxylamiodarone Glucuronide (M19) [periplasm] | several | - | - | -
Glucuronate transport in via proton symport Carboxylamiodarone Glucuronide (M19), periplasmatic | Carboxylamiodarone Glucuronide (M19) [periplasm] + H+ [periplasm] → Carboxylamiodarone Glucuronide (M19) [cytosol] + H+ [cytosol] | several | - | - | -
beta-glucuronidase reaction product export Carboxylamiodarone (M12), periplasmatic | Carboxylamiodarone (M12) [cytosol] → Carboxylamiodarone (M12) [periplasm] | several | - | - | -
Carboxylamiodarone (M12) diffusion extracellular to periplasm | Carboxylamiodarone (M12) [extracellular space] ⇌ Carboxylamiodarone (M12) [periplasm] | several | - | - | -
Amiodarone Glucuronide (M16) diffusion extracellular to periplasm | Amiodarone Glucuronide (M16) [extracellular space] ⇌ Amiodarone Glucuronide (M16) [periplasm] | several | - | - | -
Glucuronate transport in via proton symport Amiodarone Glucuronide (M16), periplasmatic | Amiodarone Glucuronide (M16) [periplasm] + H+ [periplasm] → Amiodarone Glucuronide (M16) [cytosol] + H+ [cytosol] | several | - | - | -
beta-glucuronidase reaction product export Amiodarone, periplasmatic | Amiodarone [cytosol] → Amiodarone [periplasm] | several | - | - | -
Amiodarone diffusion extracellular to periplasm | Amiodarone [extracellular space] ⇌ Amiodarone [periplasm] | several | - | - | -
Amantadine M6 Glucuronide diffusion extracellular to periplasm | Amantadine M6 Glucuronide [extracellular space] ⇌ Amantadine M6 Glucuronide [periplasm] | several | - | - | -
Glucuronate transport in via proton symport Amantadine M6 Glucuronide, periplasmatic | Amantadine M6 Glucuronide [periplasm] + H+ [periplasm] → Amantadine M6 Glucuronide [cytosol] + H+ [cytosol] | several | - | - | -
beta-glucuronidase reaction product export Oxidation Product Of M3 M6, periplasmatic | Oxidation Product Of M3 M6 [cytosol] → Oxidation Product Of M3 M6 [periplasm] | several | - | - | -
Oxidation Product Of M3 M6 diffusion extracellular to periplasm | Oxidation Product Of M3 M6 [extracellular space] ⇌ Oxidation Product Of M3 M6 [periplasm] | several | - | - | -
4-Aminobenzoylglycine Glucuronide diffusion extracellular to periplasm | 4-Aminobenzoylglycine Glucuronide [extracellular space] ⇌ 4-Aminobenzoylglycine Glucuronide [periplasm] | several | - | - | -
Glucuronate transport in via proton symport 4-Aminobenzoylglycine Glucuronide, periplasmatic | 4-Aminobenzoylglycine Glucuronide [periplasm] + H+ [periplasm] → 4-Aminobenzoylglycine Glucuronide [cytosol] + H+ [cytosol] | several | - | - | -
beta-glucuronidase reaction product export 4-Aminobenzoylglycine, periplasmatic | 4-Aminobenzoylglycine [cytosol] → 4-Aminobenzoylglycine [periplasm] | several | - | - | -
4-Aminobenzoylglycine diffusion extracellular to periplasm | 4-Aminobenzoylglycine [extracellular space] ⇌ 4-Aminobenzoylglycine [periplasm] | several | - | - | -
7-Amino Nitrozepam diffusion extracellular to periplasm | 7-Amino Nitrozepam [extracellular space] ⇌ 7-Amino Nitrozepam [periplasm] | several | - | - | -
7-Amino Nitrozepam transport, reversible, hypothetical reaction, periplasmatic | 7-Amino Nitrozepam [periplasm] ⇌ 7-Amino Nitrozepam [cytosol] | several | - | - | -
Arabinotriose diffusion extracellular to periplasm | Arabinotriose [extracellular space] ⇌ Arabinotriose [periplasm] | several | - | - | -
L-arabinose diffusion extracellular to periplasm | L-arabinose [extracellular space] ⇌ L-arabinose [periplasm] | several | - | - | -
L-arabinose transport via ABC system, periplasmatic | L-arabinose [periplasm] + ATP [cytosol] + H2O [cytosol] → ADP [cytosol] + L-arabinose [cytosol] + H+ [cytosol] + phosphate [cytosol] | several | 3.6.3.17 | - | -
beta-glucuronidase reaction product export atorvastatin-acid, periplasmatic | atorvastatin-acid [cytosol] → atorvastatin-acid [periplasm] | several | - | - | -
atorvastatin-acid diffusion extracellular to periplasm | atorvastatin-acid [extracellular space] ⇌ atorvastatin-acid [periplasm] | several | - | - | -
atorvastatin-acyl-glucuronide / G2 diffusion extracellular to periplasm | atorvastatin-acyl-glucuronide / G2 [extracellular space] ⇌ atorvastatin-acyl-glucuronide / G2 [periplasm] | several | - | - | -
Glucuronate transport in via proton symport atorvastatin-acyl-glucuronide / G2, periplasmatic | atorvastatin-acyl-glucuronide / G2 [periplasm] + H+ [periplasm] → atorvastatin-acyl-glucuronide / G2 [cytosol] + H+ [cytosol] | several | - | - | -
atorvastatin-ether-glucuronide -G1 diffusion extracellular to periplasm | atorvastatin-ether-glucuronide -G1 [extracellular space] ⇌ atorvastatin-ether-glucuronide -G1 [periplasm] | several | - | - | -
Glucuronate transport in via proton symport atorvastatin-ether-glucuronide -G1, periplasmatic | atorvastatin-ether-glucuronide -G1 [periplasm] + H+ [periplasm] → atorvastatin-ether-glucuronide -G1 [cytosol] + H+ [cytosol] | several | - | - | -
atorvastatin-lactone-ether-glucuronide / G3 diffusion extracellular to periplasm | atorvastatin-lactone-ether-glucuronide / G3 [extracellular space] ⇌ atorvastatin-lactone-ether-glucuronide / G3 [periplasm] | several | - | - | -
Glucuronate transport in via proton symport atorvastatin-lactone-ether-glucuronide / G3, periplasmatic | atorvastatin-lactone-ether-glucuronide / G3 [periplasm] + H+ [periplasm] → atorvastatin-lactone-ether-glucuronide / G3 [cytosol] + H+ [cytosol] | several | - | - | -
beta-glucuronidase reaction product export atorvastatin-lactone, periplasmatic | atorvastatin-lactone [cytosol] → atorvastatin-lactone [periplasm] | several | - | - | -
atorvastatin-lactone diffusion extracellular to periplasm | atorvastatin-lactone [extracellular space] ⇌ atorvastatin-lactone [periplasm] | several | - | - | -
Bis-(P-Hydroxy-Phenyl)-Pyridyl-2-Methane Glucuronide diffusion extracellular to periplasm | Bis-(P-Hydroxy-Phenyl)-Pyridyl-2-Methane Glucuronide [extracellular space] ⇌ Bis-(P-Hydroxy-Phenyl)-Pyridyl-2-Methane Glucuronide [periplasm] | several | - | - | -
Glucuronate transport in via proton symport Bis-(P-Hydroxy-Phenyl)-Pyridyl-2-Methane Glucuronide, periplasmatic | Bis-(P-Hydroxy-Phenyl)-Pyridyl-2-Methane Glucuronide [periplasm] + H+ [periplasm] → Bis-(P-Hydroxy-Phenyl)-Pyridyl-2-Methane Glucuronide [cytosol] + H+ [cytosol] | several | - | - | -
beta-glucuronidase reaction product export (Bis-(P-Hydroxyphenyl)-Pyridyl-2-Methane, periplasmatic | (Bis-(P-Hydroxyphenyl)-Pyridyl-2-Methane [cytosol] → (Bis-(P-Hydroxyphenyl)-Pyridyl-2-Methane [periplasm] | several | - | - | -
(Bis-(P-Hydroxyphenyl)-Pyridyl-2-Methane diffusion extracellular to periplasm | (Bis-(P-Hydroxyphenyl)-Pyridyl-2-Methane [extracellular space] ⇌ (Bis-(P-Hydroxyphenyl)-Pyridyl-2-Methane [periplasm] | several | - | - | -
beta-glucuronidase reaction product export BILR 355, periplasmatic | BILR 355 [cytosol] → BILR 355 [periplasm] | several | - | - | -
BILR 355 diffusion extracellular to periplasm | BILR 355 [extracellular space] ⇌ BILR 355 [periplasm] | several | - | - | -
BILR M10 diffusion extracellular to periplasm | BILR M10 [extracellular space] ⇌ BILR M10 [periplasm] | several | - | - | -
Glucuronate transport in via proton symport BILR M10, periplasmatic | BILR M10 [periplasm] + H+ [periplasm] → BILR M10 [cytosol] + H+ [cytosol] | several | - | - | -
BILR M12 diffusion extracellular to periplasm | BILR M12 [extracellular space] ⇌ BILR M12 [periplasm] | several | - | - | -
Glucuronate transport in via proton symport BILR M12, periplasmatic | BILR M12 [periplasm] + H+ [periplasm] → BILR M12 [cytosol] + H+ [cytosol] | several | - | - | -
beta-glucuronidase reaction product export BILR M14, periplasmatic | BILR M14 [cytosol] → BILR M14 [periplasm] | several | - | - | -
BILR M14 diffusion extracellular to periplasm | BILR M14 [extracellular space] ⇌ BILR M14 [periplasm] | several | - | - | -
BILR M15 diffusion extracellular to periplasm | BILR M15 [extracellular space] ⇌ BILR M15 [periplasm] | several | - | - | -
Glucuronate transport in via proton symport BILR M15, periplasmatic | BILR M15 [periplasm] + H+ [periplasm] → BILR M15 [cytosol] + H+ [cytosol] | several | - | - | -
BILR M16 diffusion extracellular to periplasm | BILR M16 [extracellular space] ⇌ BILR M16 [periplasm] | several | - | - | -
Glucuronate transport in via proton symport BILR M16, periplasmatic | BILR M16 [periplasm] + H+ [periplasm] → BILR M16 [cytosol] + H+ [cytosol] | several | - | - | -
beta-glucuronidase reaction product export BILR M7, periplasmatic | BILR M7 [cytosol] → BILR M7 [periplasm] | several | - | - | -
BILR M7 diffusion extracellular to periplasm | BILR M7 [extracellular space] ⇌ BILR M7 [periplasm] | several | - | - | -
Brivudine diffusion extracellular to periplasm | Brivudine [extracellular space] ⇌ Brivudine [periplasm] | several | - | - | -
Brivudine transport in via proton symport, periplasmatic | Brivudine [periplasm] + H+ [periplasm] → Brivudine [cytosol] + H+ [cytosol] | several | - | - | -
Bosentan Glucuronide diffusion extracellular to periplasm | Bosentan Glucuronide [extracellular space] ⇌ Bosentan Glucuronide [periplasm] | several | - | - | -
Glucuronate transport in via proton symport Bosentan Glucuronide, periplasmatic | Bosentan Glucuronide [periplasm] + H+ [periplasm] → Bosentan Glucuronide [cytosol] + H+ [cytosol] | several | - | - | -
beta-glucuronidase reaction product export Bosentan, periplasmatic | Bosentan [cytosol] → Bosentan [periplasm] | several | - | - | -
Bosentan diffusion extracellular to periplasm | Bosentan [extracellular space] ⇌ Bosentan [periplasm] | several | - | - | -
(E)-5-(2-Bromovinyl)Uracil export, periplasmatic | (E)-5-(2-Bromovinyl)Uracil [cytosol] → (E)-5-(2-Bromovinyl)Uracil [periplasm] | several | - | - | -
(E)-5-(2-Bromovinyl)Uracil diffusion extracellular to periplasm | (E)-5-(2-Bromovinyl)Uracil [extracellular space] ⇌ (E)-5-(2-Bromovinyl)Uracil [periplasm] | several | - | - | -
Benzoic Acid Glucuronide diffusion extracellular to periplasm | Benzoic Acid Glucuronide [extracellular space] ⇌ Benzoic Acid Glucuronide [periplasm] | several | - | - | -
Glucuronate transport in via proton symport Benzoic Acid Glucuronide, periplasmatic | Benzoic Acid Glucuronide [periplasm] + H+ [periplasm] → Benzoic Acid Glucuronide [cytosol] + H+ [cytosol] | several | - | - | -
beta-glucuronidase reaction product export Benzoate, periplasmatic | benzoate [cytosol] → benzoate [periplasm] | several | - | - | -
benzoate diffusion extracellular to periplasm | benzoate [extracellular space] ⇌ benzoate [periplasm] | several | - | - | -
chenodeoxycholate diffusion extracellular to periplasm | chenodeoxycholate [extracellular space] ⇌ chenodeoxycholate [periplasm] | several | - | - | -
calcium(2+) diffusion extracellular to periplasm | calcium(2+) [extracellular space] ⇌ calcium(2+) [periplasm] | several | 3.6.3.8 | - | -
calcium transport via ABC system, periplasmatic | ATP [cytosol] + calcium(2+) [periplasm] + H2O [cytosol] → ADP [cytosol] + calcium(2+) [cytosol] + H+ [cytosol] + phosphate [cytosol] | several | 3.6.3, 3.6.3.8 | - | -
S-carboxy ibuprofen glucuronide diffusion extracellular to periplasm | S-carboxy ibuprofen glucuronide [extracellular space] ⇌ S-carboxy ibuprofen glucuronide [periplasm] | several | - | - | -
Glucuronate transport in via proton symport (in),S-carboxy ibuprofen glucuronide, periplasmatic | S-carboxy ibuprofen glucuronide [periplasm] + H+ [periplasm] → S-carboxy ibuprofen glucuronide [cytosol] + H+ [cytosol] | several | - | - | -
beta-glucuronidase reaction product export,S-carboxy ibuprofen, periplasmatic | S-carboxy ibuprofen [cytosol] → S-carboxy ibuprofen [periplasm] | several | - | - | -
S-carboxy ibuprofen diffusion extracellular to periplasm | S-carboxy ibuprofen [extracellular space] ⇌ S-carboxy ibuprofen [periplasm] | several | - | - | -
Cob(I)alamin diffusion extracellular to periplasm | Cob(I)alamin [extracellular space] ⇌ Cob(I)alamin [periplasm] | several | - | - | -
Cob(1)alamin transport via ABC system, periplasmatic | ATP [cytosol] + Cob(I)alamin [periplasm] + H2O [cytosol] → ADP [cytosol] + Cob(I)alamin [cytosol] + H+ [cytosol] + phosphate [cytosol] | several | 3.6.3.33 | - | -
Cob(II)alamin diffusion extracellular to periplasm | Cob(II)alamin [extracellular space] ⇌ Cob(II)alamin [periplasm] | several | - | - | -
Cob(II)alamin transport via ABC system, periplasmatic | ATP [cytosol] + Cob(II)alamin [periplasm] + H2O [cytosol] → ADP [cytosol] + Cob(II)alamin [cytosol] + H+ [cytosol] + phosphate [cytosol] | several | - | - | -
Carbamazepine Glucuronide diffusion extracellular to periplasm | Carbamazepine Glucuronide [extracellular space] ⇌ Carbamazepine Glucuronide [periplasm] | several | - | - | -
Glucuronate transport in via proton symport Carbamazepine Glucuronide, periplasmatic | Carbamazepine Glucuronide [periplasm] + H+ [periplasm] → Carbamazepine Glucuronide [cytosol] + H+ [cytosol] | several | - | - | -
beta-glucuronidase reaction product export Carbamazepine, periplasmatic | Carbamazepine [cytosol] → Carbamazepine [periplasm] | several | - | - | -
Carbamazepine diffusion extracellular to periplasm | Carbamazepine [extracellular space] ⇌ Carbamazepine [periplasm] | several | - | - | -
cadmium transport out via ABC system, periplasmatic | ATP [cytosol] + Cadmium [cytosol] + H2O [cytosol] → ADP [cytosol] + Cadmium [periplasm] + H+ [cytosol] + phosphate [cytosol] | several | - | - | -
cadmium transport out via antiport, reversible, periplasmatic | Cadmium [cytosol] + H+ [periplasm] + potassium [periplasm] ⇌ Cadmium [periplasm] + H+ [cytosol] + potassium [cytosol] | several | - | - | -
Cadmium diffusion extracellular to periplasm | Cadmium [extracellular space] ⇌ Cadmium [periplasm] | several | - | - | -
potassium transport via uniport reversible (facilitated diffusion), periplasmatic | potassium [periplasm] ⇌ potassium [cytosol] | several | - | - | -
potassium proton antiporter irreversible, periplasmatic | H+ [periplasm] + potassium [cytosol] → H+ [cytosol] + potassium [periplasm] | several | - | - | -
potassium diffusion extracellular to periplasm | potassium [extracellular space] ⇌ potassium [periplasm] | several | - | - | -
ZN2t4, periplasmatic | H+ [periplasm] + potassium [periplasm] + Zinc [cytosol] ⇌ H+ [cytosol] + potassium [cytosol] + Zinc [periplasm] | several | - | - | -
Zinc diffusion extracellular to periplasm | Zinc [extracellular space] ⇌ Zinc [periplasm] | several | - | - | -
zinc transport via ABC system, periplasmatic | ATP [cytosol] + H2O [cytosol] + Zinc [periplasm] → ADP [cytosol] + H+ [cytosol] + phosphate [cytosol] + Zinc [cytosol] | several | 3.6.3.5 | - | -
CD6168 Glucuronide diffusion extracellular to periplasm | CD6168 Glucuronide [extracellular space] ⇌ CD6168 Glucuronide [periplasm] | several | - | - | -
Glucuronate transport in via proton symport CD6168 Glucuronide, periplasmatic | CD6168 Glucuronide [periplasm] + H+ [periplasm] → CD6168 Glucuronide [cytosol] + H+ [cytosol] | several | - | - | -
beta-glucuronidase reaction product export CD6168, periplasmatic | CD6168 [cytosol] → CD6168 [periplasm] | several | - | - | -
CD6168 diffusion extracellular to periplasm | CD6168 [extracellular space] ⇌ CD6168 [periplasm] | several | - | - | -
cellobiose diffusion extracellular to periplasm | cellobiose [extracellular space] ⇌ cellobiose [periplasm] | several | - | - | -
Cellobiose transport via ATP transporter, periplasmatic | ATP [cytosol] + cellobiose [periplasm] + H2O [cytosol] → ADP [cytosol] + cellobiose [cytosol] + H+ [cytosol] + phosphate [cytosol] | several | - | - | -
Chloramphenicol 3-Glucuronide diffusion extracellular to periplasm | Chloramphenicol 3-Glucuronide [extracellular space] ⇌ Chloramphenicol 3-Glucuronide [periplasm] | several | - | - | -
Glucuronate transport in via proton symport Chloramphenicol 3-Glucuronide, periplasmatic | Chloramphenicol 3-Glucuronide [periplasm] + H+ [periplasm] → Chloramphenicol 3-Glucuronide [cytosol] + H+ [cytosol] | several | - | - | -
Chloramphenicol diffusion extracellular to periplasm | Chloramphenicol [extracellular space] ⇌ Chloramphenicol [periplasm] | several | - | - | -
Chloramphenicol transport, reversible, hypothetical reaction, periplasmatic | Chloramphenicol [periplasm] ⇌ Chloramphenicol [cytosol] | several | - | - | -
beta-glucuronidase reaction product export Chloramphenicol, periplasmatic | Chloramphenicol [cytosol] → Chloramphenicol [periplasm] | several | - | - | -
Cholate diffusion extracellular to periplasm | Cholate [extracellular space] ⇌ Cholate [periplasm] | several | - | - | -
Carboxycelecoxib Glucuronide diffusion extracellular to periplasm | Carboxycelecoxib Glucuronide [extracellular space] ⇌ Carboxycelecoxib Glucuronide [periplasm] | several | - | - | -
Glucuronate transport in via proton symport Carboxycelecoxib Glucuronide, periplasmatic | Carboxycelecoxib Glucuronide [periplasm] + H+ [periplasm] → Carboxycelecoxib Glucuronide [cytosol] + H+ [cytosol] | several | - | - | -
beta-glucuronidase reaction product export Carboxycelecoxib, periplasmatic | Carboxycelecoxib [cytosol] → Carboxycelecoxib [periplasm] | several | - | - | -
Carboxycelecoxib diffusion extracellular to periplasm | Carboxycelecoxib [extracellular space] ⇌ Carboxycelecoxib [periplasm] | several | - | - | -
Celecoxib Glucuronide diffusion extracellular to periplasm | Celecoxib Glucuronide [extracellular space] ⇌ Celecoxib Glucuronide [periplasm] | several | - | - | -
Glucuronate transport in via proton symport Celecoxib Glucuronide, periplasmatic | Celecoxib Glucuronide [periplasm] + H+ [periplasm] → Celecoxib Glucuronide [cytosol] + H+ [cytosol] | several | - | - | -
beta-glucuronidase reaction product export Celecoxib, periplasmatic | Celecoxib [cytosol] → Celecoxib [periplasm] | several | - | - | -
Celecoxib diffusion extracellular to periplasm | Celecoxib [extracellular space] ⇌ Celecoxib [periplasm] | several | - | - | -
beta-glucuronidase reaction product export Clopidogrel Carboxylic Acid, periplasmatic | Clopidogrel Carboxylic Acid [cytosol] → Clopidogrel Carboxylic Acid [periplasm] | several | - | - | -
Clopidogrel Carboxylic Acid diffusion extracellular to periplasm | Clopidogrel Carboxylic Acid [extracellular space] ⇌ Clopidogrel Carboxylic Acid [periplasm] | several | - | - | -
Clopidogrel Acyl-Beta-D-Glucuronide diffusion extracellular to periplasm | Clopidogrel Acyl-Beta-D-Glucuronide [extracellular space] ⇌ Clopidogrel Acyl-Beta-D-Glucuronide [periplasm] | several | - | - | -
Glucuronate transport in via proton symport Clopidogrel Acyl-Beta-D-Glucuronide, periplasmatic | Clopidogrel Acyl-Beta-D-Glucuronide [periplasm] + H+ [periplasm] → Clopidogrel Acyl-Beta-D-Glucuronide [cytosol] + H+ [cytosol] | several | - | - | -
Chloride diffusion extracellular to periplasm | Chloride [extracellular space] ⇌ Chloride [periplasm] | several | - | - | -
Major Facilitator(MFS) TCDB:2.A.1.14.6, periplasmatic | Chloride [periplasm] ⇌ Chloride [cytosol] | several | - | - | -
carbon dioxide diffusion extracellular to periplasm | CO2 [extracellular space] ⇌ CO2 [periplasm] | several | - | - | -
CO2 Transporter via Diffusion, periplasmatic | CO2 [periplasm] ⇌ CO2 [cytosol] | several | - | - | -
Co2+ diffusion extracellular to periplasm | Co2+ [extracellular space] ⇌ Co2+ [periplasm] | several | - | - | -
cobalt transport in/out via permease (no H+), periplasmatic | Co2+ [cytosol] ⇌ Co2+ [periplasm] | several | - | - | -
chromate transport out via proton antiport, periplasmatic | chromate [cytosol] + H+ [periplasm] ⇌ chromate [periplasm] + H+ [cytosol] | several | - | - | -
chromate diffusion extracellular to periplasm | chromate [extracellular space] ⇌ chromate [periplasm] | several | - | - | -
beta-glucuronidase reaction product export cerivastatin-M1, periplasmatic | cerivastatin-M1 [cytosol] → cerivastatin-M1 [periplasm] | several | - | - | -
cerivastatin-M1 diffusion extracellular to periplasm | cerivastatin-M1 [extracellular space] ⇌ cerivastatin-M1 [periplasm] | several | - | - | -
beta-glucuronidase reaction product export cerivastatin-M23, periplasmatic | cerivastatin-M23 [cytosol] → cerivastatin-M23 [periplasm] | several | - | - | -
cerivastatin-M23 diffusion extracellular to periplasm | cerivastatin-M23 [extracellular space] ⇌ cerivastatin-M23 [periplasm] | several | - | - | -
Cu2+ diffusion extracellular to periplasm | Cu2+ [extracellular space] ⇌ Cu2+ [periplasm] | several | - | - | -
Copper transport via ABC system, periplasmatic | ATP [cytosol] + Cu2+ [periplasm] + H2O [cytosol] → ADP [cytosol] + Cu2+ [cytosol] + H+ [cytosol] + phosphate [cytosol] | several | - | - | -
Copper export via ATPase, periplasmatic | ATP [cytosol] + Cu2+ [cytosol] + H2O [cytosol] → ADP [cytosol] + Cu2+ [periplasm] + H+ [cytosol] + phosphate [cytosol] | several | - | - | -
cerivastatin-M1-glucuronide diffusion extracellular to periplasm | cerivastatin-M1-glucuronide [extracellular space] ⇌ cerivastatin-M1-glucuronide [periplasm] | several | - | - | -
Glucuronate transport in via proton symport cerivastatin-M1-glucuronide, periplasmatic | cerivastatin-M1-glucuronide [periplasm] + H+ [periplasm] → cerivastatin-M1-glucuronide [cytosol] + H+ [cytosol] | several | - | - | -
cerivastatin-M23-glucuronide diffusion extracellular to periplasm | cerivastatin-M23-glucuronide [extracellular space] ⇌ cerivastatin-M23-glucuronide [periplasm] | several | - | - | -
Glucuronate transport in via proton symport cerivastatin-M23-glucuronide, periplasmatic | cerivastatin-M23-glucuronide [periplasm] + H+ [periplasm] → cerivastatin-M23-glucuronide [cytosol] + H+ [cytosol] | several | - | - | -
Cytidine diffusion extracellular to periplasm | Cytidine [extracellular space] ⇌ Cytidine [periplasm] | several | - | - | -
Cytidine Transport in via Proton Symport, Reversible, periplasmatic | Cytidine [periplasm] + H+ [periplasm] ⇌ Cytidine [cytosol] + H+ [cytosol] | several | - | - | -
Clonazepam diffusion extracellular to periplasm | Clonazepam [extracellular space] ⇌ Clonazepam [periplasm] | several | - | - | -
Clonazepam transport, reversible, hypothetical reaction, periplasmatic | Clonazepam [periplasm] ⇌ Clonazepam [cytosol] | several | - | - | -
Deaminated Amiodarone Glucuronide (M14) diffusion extracellular to periplasm | Deaminated Amiodarone Glucuronide (M14) [extracellular space] ⇌ Deaminated Amiodarone Glucuronide (M14) [periplasm] | several | - | - | -
Glucuronate transport in via proton symport Deaminated Amiodarone Glucuronide (M14), periplasmatic | Deaminated Amiodarone Glucuronide (M14) [periplasm] + H+ [periplasm] → Deaminated Amiodarone Glucuronide (M14) [cytosol] + H+ [cytosol] | several | - | - | -
beta-glucuronidase reaction product export Deaminated Amiodarone (M5), periplasmatic | Deaminated Amiodarone (M5) [cytosol] → Deaminated Amiodarone (M5) [periplasm] | several | - | - | -
Deaminated Amiodarone (M5) diffusion extracellular to periplasm | Deaminated Amiodarone (M5) [extracellular space] ⇌ Deaminated Amiodarone (M5) [periplasm] | several | - | - | -
2-deoxyadenosine diffusion extracellular to periplasm | 2-deoxyadenosine [extracellular space] ⇌ 2-deoxyadenosine [periplasm] | several | - | - | -
deoxyadenosine transport in via proton symport reversible, periplasmatic | 2-deoxyadenosine [periplasm] + H+ [periplasm] ⇌ 2-deoxyadenosine [cytosol] + H+ [cytosol] | several | - | - | -
Diclofenac Acyl Glucuronide diffusion extracellular to periplasm | Diclofenac Acyl Glucuronide [extracellular space] ⇌ Diclofenac Acyl Glucuronide [periplasm] | several | - | - | -
Glucuronate transport in via proton symport Diclofenac Acyl Glucuronide, periplasmatic | Diclofenac Acyl Glucuronide [periplasm] + H+ [periplasm] → Diclofenac Acyl Glucuronide [cytosol] + H+ [cytosol] | several | - | - | -
beta-glucuronidase reaction product export Diclofenac, periplasmatic | Diclofenac [cytosol] → Diclofenac [periplasm] | several | - | - | -
Diclofenac diffusion extracellular to periplasm | Diclofenac [extracellular space] ⇌ Diclofenac [periplasm] | several | - | - | -
Deoxycytidine diffusion extracellular to periplasm | Deoxycytidine [extracellular space] ⇌ Deoxycytidine [periplasm] | several | - | - | -
deoxycytidine transport in via proton symport reversible, periplasmatic | Deoxycytidine [periplasm] + H+ [periplasm] ⇌ Deoxycytidine [cytosol] + H+ [cytosol] | several | - | - | -
Di-N-Desethylamiodarone Glucuronide Conjugate (DDEA_Glc)  diffusion extracellular to periplasm | Di-N-Desethylamiodarone Glucuronide Conjugate (DDEA_Glc) [extracellular space] ⇌ Di-N-Desethylamiodarone Glucuronide Conjugate (DDEA_Glc) [periplasm] | several | - | - | -
Glucuronate transport in via proton symport Di-N-Desethylamiodarone Glucuronide Conjugate (DDEA_Glc), periplasmatic | Di-N-Desethylamiodarone Glucuronide Conjugate (DDEA_Glc) [periplasm] + H+ [periplasm] → Di-N-Desethylamiodarone Glucuronide Conjugate (DDEA_Glc) [cytosol] + H+ [cytosol] | several | - | - | -
beta-glucuronidase reaction product export Di-N-Desethylamiodarone (DDEA), periplasmatic | Di-N-Desethylamiodarone (DDEA) [cytosol] → Di-N-Desethylamiodarone (DDEA) [periplasm] | several | - | - | -
Di-N-Desethylamiodarone (DDEA)  diffusion extracellular to periplasm | Di-N-Desethylamiodarone (DDEA) [extracellular space] ⇌ Di-N-Desethylamiodarone (DDEA) [periplasm] | several | - | - | -
Desmethylastemozole Glucuronide diffusion extracellular to periplasm | Desmethylastemozole Glucuronide [extracellular space] ⇌ Desmethylastemozole Glucuronide [periplasm] | several | - | - | -
Glucuronate transport in via proton symport Desmethylastemozole Glucuronide, periplasmatic | Desmethylastemozole Glucuronide [periplasm] + H+ [periplasm] → Desmethylastemozole Glucuronide [cytosol] + H+ [cytosol] | several | - | - | -
beta-glucuronidase reaction product export Desmethylastemizole, periplasmatic | Desmethylastemizole [cytosol] → Desmethylastemizole [periplasm] | several | - | - | -
Desmethylastemizole diffusion extracellular to periplasm | Desmethylastemizole [extracellular space] ⇌ Desmethylastemizole [periplasm] | several | - | - | -
Gemcitabine diffusion extracellular to periplasm | Gemcitabine [extracellular space] ⇌ Gemcitabine [periplasm] | several | - | - | -
Gemcitabine (2,2-difluorodeoxycytidine) Purine nucleoside ABC transporter, periplasmatic | ATP [cytosol] + Gemcitabine [periplasm] + H2O [cytosol] → ADP [cytosol] + Gemcitabine [cytosol] + H+ [cytosol] + phosphate [cytosol] | several | - | - | -
2,2-Difluorodeoxyuridine export, periplasmatic | 2,2-Difluorodeoxyuridine [cytosol] → 2,2-Difluorodeoxyuridine [periplasm] | several | - | - | -
2,2-Difluorodeoxyuridine diffusion extracellular to periplasm | 2,2-Difluorodeoxyuridine [extracellular space] ⇌ 2,2-Difluorodeoxyuridine [periplasm] | several | - | - | -
glycochenodeoxycholate diffusion extracellular to periplasm | glycochenodeoxycholate [extracellular space] ⇌ glycochenodeoxycholate [periplasm] | several | - | - | -
Deoxyguanosine diffusion extracellular to periplasm | Deoxyguanosine [extracellular space] ⇌ Deoxyguanosine [periplasm] | several | - | - | -
deoxyguanosine transport in via proton symport, periplasmatic | Deoxyguanosine [periplasm] + H+ [periplasm] → Deoxyguanosine [cytosol] + H+ [cytosol] | several | - | - | -
Digoxin 16-Glucuronide diffusion extracellular to periplasm | Digoxin 16-Glucuronide [extracellular space] ⇌ Digoxin 16-Glucuronide [periplasm] | several | - | - | -
Glucuronate transport in via proton symport Digoxin 16-Glucuronide, periplasmatic | Digoxin 16-Glucuronide [periplasm] + H+ [periplasm] → Digoxin 16-Glucuronide [cytosol] + H+ [cytosol] | several | - | - | -
beta-glucuronidase reaction product export Digoxin, periplasmatic | Digoxin [cytosol] → Digoxin [periplasm] | several | - | - | -
Digoxin diffusion extracellular to periplasm | Digoxin [extracellular space] ⇌ Digoxin [periplasm] | several | - | - | -
Deoxyinosine diffusion extracellular to periplasm | Deoxyinosine [extracellular space] ⇌ Deoxyinosine [periplasm] | several | - | - | -
deoxyinosine transport in via proton symport, periplasmatic | Deoxyinosine [periplasm] + H+ [periplasm] → Deoxyinosine [cytosol] + H+ [cytosol] | several | - | - | -
Deleobuvir Glucuronide diffusion extracellular to periplasm | Deleobuvir Glucuronide [extracellular space] ⇌ Deleobuvir Glucuronide [periplasm] | several | - | - | -
Glucuronate transport in via proton symport Deleobuvir Glucuronide, periplasmatic | Deleobuvir Glucuronide [periplasm] + H+ [periplasm] → Deleobuvir Glucuronide [cytosol] + H+ [cytosol] | several | - | - | -
beta-glucuronidase reaction product export Deleobuvir, periplasmatic | Deleobuvir [cytosol] → Deleobuvir [periplasm] | several | - | - | -
Deleobuvir diffusion extracellular to periplasm | Deleobuvir [extracellular space] ⇌ Deleobuvir [periplasm] | several | - | - | -